Organism: Corynebacterium poyangense. Proteins placed by automatic annotation (unreviewed entries).

Sub-pathway: glycine from L-serine
Step 1 of 1: glycine hydroxymethyltransferase (EC 2.1.2.1). Genes: glyA (GP475_04270, A0A7H0SN20)
  (6R)-5,10-methylene-5,6,7,8-tetrahydrofolate + glycine + H2O = (6S)-5,6,7,8-tetrahydrofolate + L-serine [RHEA:15481]

Pathway: glycine biosynthesis (amino-acid biosynthesis) in Corynebacterium poyangense.
